Glutamine biosynthesis in Sinomonas atrocyanea KCTC 3377

Genome GCF_001577305.1 (Actinomycetota); 5 of 6 orthologous groups present.

- GlnA, Glutamine synthetase (COG0174; EC 6.3.1.2): SA2016_RS09065 (WP_066497455.1, 474 aa)
- GltB1, Glutamate synthase domain 1 (COG0067; EC 1.4.1.13): SA2016_RS09555 (WP_066497597.1, 1539 aa)
- GltB2, Glutamate synthase domain 2 (COG0069; EC 1.4.1.13): SA2016_RS09555 (WP_066497597.1, 1539 aa)
- GltB3, Glutamate synthase domain 3 (COG0070; EC 1.4.1.13): SA2016_RS09555 (WP_066497597.1, 1539 aa)
- GltD, NADPH-dependent glutamate synthase small chain (COG0493; EC 1.4.1.13): SA2016_RS09560 (WP_066497598.1, 486 aa), SA2016_RS15570 (WP_066499789.1, 487 aa), SA2016_RS15600 (WP_066499807.1, 481 aa)
Not found in this genome: GdhA (COG0334)
